One subsystem of EMBL GEMs Actinoplanes awajinensis subsp mycoplanecinus NRRL B 16712, a genome-scale metabolic model of Actinoplanes awajinensis subsp mycoplanecinus NRRL B 16712: 12 reactions and 19 genes.
The model file names no subsystems; reactions are grouped by the subsystem or pathway that their identifiers have in BiGG, VMH, KEGG or MetaCyc, so a group may be only a fragment of its pathway.

reaction | equation | compartment | EC | gene rule | PMID
Acetate kinase | Acetate + ATP <-> Acetyl phosphate + ADP | cytosol | 2.7.2.15 | WP_067685468.1 or WP_067690574.1 or WP_067697247.1 | -
Phosphotransacetylase | Acetyl-CoA + Phosphate <-> Acetyl phosphate + Coenzyme A | cytosol | 2.3.1.8 | WP_067697245.1 | -
Acetyl-CoA synthetase | Acetate + ATP + Coenzyme A -> Acetyl-CoA + AMP + Diphosphate | cytosol | 6.2.1.1 | WP_067687857.1 or WP_067689102.1 | -
Acetaldehyde dehydrogenase (acetylating) | Acetaldehyde + Coenzyme A + Nicotinamide adenine dinucleotide <-> Acetyl-CoA + H+ + Nicotinamide adenine dinucleotide - reduced | cytosol | 1.2.1.10 | WP_067685271.1 or WP_067688611.1 | -
Acetaldehyde dehydrogenase | Acetyl-CoA + 2 H+ + 2 Nicotinamide adenine dinucleotide - reduced -> Coenzyme A + Ethanol + 2 Nicotinamide adenine dinucleotide | cytosol | - | WP_067688611.1 | -
Alcohol dehydrogenase (ethanol) | Ethanol + Nicotinamide adenine dinucleotide <-> Acetaldehyde + H+ + Nicotinamide adenine dinucleotide - reduced | cytosol | 1.1.1.71 | WP_067685209.1 or WP_067686599.1 or WP_067686864.1 or WP_067687502.1 or WP_067688611.1 or WP_067698476.1 or WP_067706121.1 | -
Alcohol dehydrogenase  reverse rxn  acetaldehyde   ethanol | Acetaldehyde + H+ + Nicotinamide adenine dinucleotide - reduced -> Ethanol + Nicotinamide adenine dinucleotide | cytosol | 1.1.1.71 | WP_067686599.1 or WP_067687502.1 or WP_067706121.1 | -
Aldose reductase (acetol) | Acetol + H+ + Nicotinamide adenine dinucleotide phosphate - reduced -> (S)-Propane-1,2-diol + Nicotinamide adenine dinucleotide phosphate | cytosol | - | - | -
D-Lactaldehyde NAD+ oxidoreductase (glutathione-formylating) | Reduced glutathione + D-Lactaldehyde + Nicotinamide adenine dinucleotide <-> H+ + (R)-S-Lactoylglutathione + Nicotinamide adenine dinucleotide - reduced | cytosol | - | WP_067686864.1 or WP_067698476.1 or WP_067706099.1 | -
Pyruvate formate lyase | Coenzyme A + Pyruvate -> Acetyl-CoA + Formate | cytosol | 2.3.1.54 | WP_067701645.1 or (WP_067701643.1 and WP_067701645.1) | -
Pyruvate synthase | Coenzyme A + 2 Flavodoxin semi oxidized + Pyruvate -> Acetyl-CoA + CO2 + 2 Flavodoxin reduced + H+ | cytosol | - | WP_067706012.1 | -
Pyruvate decarboxylase | H+ + Pyruvate -> Acetaldehyde + CO2 | cytosol | 4.1.1.1 | WP_067685209.1 or WP_067697347.1 | -

Subsystem: Pyruvate metabolism